roxarsone degradation I

Organism: Lactococcus lactis 1064-C11
Source: Lactococcus_lactis_1064_C11_PGDB PathoLogic 1.0 (computationally predicted pathway/genome database)

Identifier: PWY-8260
Pathway class: Roxarsone Degradation
Evidence: computational

Steps:
1. roxarsone (III) + dioxygen + H+ + a reduced two electron carrier => arsenous acid + 4-hydroxy-3-nitrocyclohexa-2,5-dien-1-one + an oxidized electron carrier (EC 1.13.11; RXN-21021)
   no enzyme is linked to this step in the database
2. ATP [in] + arsenous acid [in] + H2O [in] => ADP [in] + arsenous acid [out] + phosphate [in] + H+ [in] (EC 7.3.2.7; 3.6.3.16-RXN)
   enzyme: Arsenical pump-driving ATPase, encoded by arsA (PPHIGDPK_01881)

Genes (1): arsA
